Organism: Thamnocephalis sphaerospora. Proteins placed by automatic annotation (unreviewed entries).

Other members. Genes: THASP1DRAFT_20025 (A0A4P9XHT0), THASP1DRAFT_16060 (A0A4P9XRJ4)

Pathway: phosphatidylethanolamine biosynthesis (phospholipid metabolism) in Thamnocephalis sphaerospora.
